# Multi-process regulation > phosphatidylinositol and inositol phosphate system > degradation

Organism: Lotus japonicus
Source: MapMan bin assignment (PLAZA 5.0)

Multi-process regulation > phosphatidylinositol and inositol phosphate system > degradation > myo-inositol-1-phosphate phosphatase (2):
- Lj6g0026420
- Lj4g0009836

Multi-process regulation > phosphatidylinositol and inositol phosphate system > degradation > inositol-phosphate monophosphatase (IMPL) (1):
- Lj6g0027572

Multi-process regulation > phosphatidylinositol and inositol phosphate system > degradation > inositol-polyphosphate 1-phosphatase (SAL) (1):
Lj4g0016822

Multi-process regulation > phosphatidylinositol and inositol phosphate system > degradation > 5-phosphatase activities (18):
Lj5g0009097 Lj1g0013111 Lj4g0019218 Lj2g0021544 Lj2g0010559 Lj3g0019431 Lj2g0020311 Lj5g0026098 Lj5g0009418 Lj5g0017977 Lj2g0001359 LjContig00222g0002846 Lj4g0005127 Lj5g0019289 Lj2g0014597 Lj5g0023714 Lj4g0005193 Lj5g0011951

Multi-process regulation > phosphatidylinositol and inositol phosphate system > degradation > phosphoinositide 3-phosphatase (PTEN) (3):
Lj1g0022114 Lj2g0026106 Lj5g0017669

Multi-process regulation > phosphatidylinositol and inositol phosphate system > degradation > phosphatidylinositol 3-phosphate phosphatase (MTM) (1):
- Lj5g0013826

Multi-process regulation > phosphatidylinositol and inositol phosphate system > degradation > SAC phosphoinositide phosphatase activities (7):
Lj1g0006734 Lj4g0007039 Lj3g0011512 Lj4g0012203 Lj6g0016844 Lj3g0009046 Lj2g0005015

Multi-process regulation > phosphatidylinositol and inositol phosphate system > degradation > phosphatidylinositol phospholipase C (PI-PLC) (10):
- Lj3g0010096
- Lj3g0020832
- Lj6g0000969
- Lj6g0003795
- Lj6g0026974
- LjContig00155g0006766
- LjContig00155g0021625
- LjContig00357g0016536
- LjContig00357g0017976
- LjContig00357g0026622

Identifier: 27.5.2
Parent bin: Multi-process regulation > phosphatidylinositol and inositol phosphate system
Child terms with annotated genes: Multi-process regulation > phosphatidylinositol and inositol phosphate system > degradation > myo-inositol-1-phosphate phosphatase (2); Multi-process regulation > phosphatidylinositol and inositol phosphate system > degradation > inositol-phosphate monophosphatase (IMPL) (1); Multi-process regulation > phosphatidylinositol and inositol phosphate system > degradation > inositol-polyphosphate 1-phosphatase (SAL) (1); Multi-process regulation > phosphatidylinositol and inositol phosphate system > degradation > 5-phosphatase activities (18); Multi-process regulation > phosphatidylinositol and inositol phosphate system > degradation > phosphoinositide 3-phosphatase (PTEN) (3); Multi-process regulation > phosphatidylinositol and inositol phosphate system > degradation > phosphatidylinositol 3-phosphate phosphatase (MTM) (1); Multi-process regulation > phosphatidylinositol and inositol phosphate system > degradation > SAC phosphoinositide phosphatase activities (7); Multi-process regulation > phosphatidylinositol and inositol phosphate system > degradation > phosphatidylinositol phospholipase C (PI-PLC) (10)
